N-acetylneuraminate degradation in Kitasatospora xanthocidica

Class: Amino-sugar metabolism. Proteins placed by automatic annotation (unreviewed entries).

Sub-pathway: D-fructose 6-phosphate from N-acetylneuraminate
Step 5 of 5: glucosamine-6-phosphate deaminase (EC 3.5.99.6). Genes: nagB (DR950_40510, A0A372ZK57)
  alpha-D-glucosamine 6-phosphate + H2O = beta-D-fructose 6-phosphate + NH4(+) [RHEA:12172]
